DUMP biosynthesis in Notothenia coriiceps

Class: Pyrimidine metabolism. Proteins placed by automatic annotation (unreviewed entries).

Sub-pathway: dUMP from dCTP (dUTP route)
Step 2 of 2: dUTP diphosphatase (EC 3.6.1.23). Genes: dut (A0A6I9MNS6)
  dUTP + H2O = dUMP + diphosphate + H(+) [RHEA:10248]
